A KEGG organism pathway
Organism: Colletes gigas (Eukaryotes > Animals > Insects > Hymenoptera)
Genes are placed on KEGG's reference pathway by orthology. The organism may not use every step.

Genes:
eIF2alpha (122396168): translation initiation factor 2 subunit 1 [K03237]
eIF2beta (122395669): translation initiation factor 2 subunit 2 [K03238]
eIF2Balpha (122404610): translation initiation factor eIF-2B subunit alpha [K03239]
eIF2Bepsilon (122402572): translation initiation factor eIF-2B subunit epsilon [K03240]
eIF2Bgamma (122403000): translation initiation factor eIF-2B subunit gamma [K03241]
eIF2Bdelta (122405054): translation initiation factor eIF-2B subunit delta [K03680]
eIF2Bbeta (122394829): translation initiation factor eIF-2B subunit beta [K03754]
Hsc70-5 (122397488): heat shock 70 kDa protein cognate 5 [K04043]
122395977: heat shock protein 60A-like isoform X1 [K04077; EC 5.6.1.7]
Hsp83 (122400026): heat shock protein 83 [K04079]
crc (122403079): cyclic AMP-dependent transcription factor ATF-4 [K04374]
122396909: serine/threonine-protein phosphatase PP1-beta catalytic subunit isoform X1 [K06269; EC 3.1.3.16]
122398025: serine/threonine-protein phosphatase alpha-2 isoform [K06269; EC 3.1.3.16]
Tor (122397130): serine/threonine-protein kinase mTOR [K07203; EC 2.7.11.1]
raptor (122404916): regulatory associated protein of mTOR [K07204]
122396002: putative glutathione-specific gamma-glutamylcyclotransferase 2 [K07232; EC 4.3.2.7]
122403252: glutathione-specific gamma-glutamylcyclotransferase 1 [K07232; EC 4.3.2.7]
Lst8 (122398975): target of rapamycin complex subunit LST8 [K08266]
Atg8a (122400268): gamma-aminobutyric acid receptor-associated protein [K08341]
Lon (122402756): lon protease homolog, mitochondrial isoform X1 [K08675; EC 3.4.21.53]
PEK (122395093): eukaryotic translation initiation factor 2-alpha kinase isoform X1 [K08860; EC 2.7.11.1]
Hsc70-3 (122398285): endoplasmic reticulum chaperone BiP [K09490; EC 5.6.1.10]
PRAS40 (122403478): proline-rich AKT1 substrate 1 [K16184]
122398579: eukaryotic translation initiation factor 2-alpha kinase 1-like isoform X1 [K16194; EC 2.7.11.1]
Gcn2 (122400439): eIF-2-alpha kinase GCN2 isoform X1 [K16196; EC 2.7.11.1]
Tti1 (122404828): TELO2-interacting protein 1 [K20403]
Chchd2 (122404656): coiled-coil-helix-coiled-coil-helix domain-containing protein 2 [K22758]

The pathway described above: Integrated stress response (ISR) signaling pathway - Colletes gigas
KEGG pathway cgig04156
Class: Cellular Processes > Cell growth and death
